# Lipid metabolism > fatty acid biosynthesis > citrate shuttle > MPC pyruvate carrier complex

Organism: Actinidia chinensis
Source: MapMan bin assignment (PLAZA 5.0)

Lipid metabolism > fatty acid biosynthesis > citrate shuttle > MPC pyruvate carrier complex > component MPC1 (2):
Actinidia16183, Actinidia25596

Lipid metabolism > fatty acid biosynthesis > citrate shuttle > MPC pyruvate carrier complex > component MPC2 (4):
Actinidia25180 Actinidia02322 Actinidia32281 Actinidia39266

Identifier: 5.1.1.5
Parent bin: Lipid metabolism > fatty acid biosynthesis > citrate shuttle
Child terms with annotated genes: Lipid metabolism > fatty acid biosynthesis > citrate shuttle > MPC pyruvate carrier complex > component MPC1 (2); Lipid metabolism > fatty acid biosynthesis > citrate shuttle > MPC pyruvate carrier complex > component MPC2 (4)
